# Protein biosynthesis > ribosome biogenesis > small ribosomal subunit (SSU) > SSU processome > pre-40S ribosomal subunit nuclear assembly > UtpC module > assembly factor (UTP22)

Organism: Phyllostachys edulis
Source: MapMan bin assignment (PLAZA 5.0)

Genes assigned to this bin (5):
PH02Gene47354, PH02Gene35972, PH02Gene35261, PH02Gene51014, PH02Gene46841

Identifier: 17.1.3.2.1.4.1
Parent bin: Protein biosynthesis > ribosome biogenesis > small ribosomal subunit (SSU) > SSU processome > pre-40S ribosomal subunit nuclear assembly > UtpC module
